Methylophilus_sp__Leaf414_SEED_model (roschlec/phdproject): Lysine degradation
Organism: Methylophilus sp. Leaf414
7 reactions and 4 genes.
The model file names no subsystems; reactions are grouped by the subsystem or pathway that their identifiers have in BiGG, VMH, KEGG or MetaCyc, so a group may be only a fragment of its pathway.

- 2-Oxo-6-aminocaproate => H2O + H+ + delta1-Piperideine-2-carboxylate in the cytosol_0. 6-Amino-2-oxohexanoate cyclation, encoded by unknown gene.
- S-Adenosyl-L-methionine + Protein lysine <=> S-Adenosyl-homocysteine + H+ + Protein N6-methyl-L-lysine in the cytosol_0. rxn06515 (EC 2.1.1.43, 2.1.1.59, 2.1.1.60), encoded by fig|6666666.367529.peg.142.
- S-Adenosyl-L-methionine + Protein N6,N6-dimethyl-L-lysine <=> S-Adenosyl-homocysteine + Protein N6,N6,N6-trimethyl-L-lysine in the cytosol_0. S-Adenosyl-L-methionine:cytochrome-c-L-lysine N6-methyltransferase (EC 2.1.1.43, 2.1.1.59, 2.1.1.60), encoded by fig|6666666.367529.peg.142.
- S-Adenosyl-L-methionine + Protein N6-methyl-L-lysine <=> S-Adenosyl-homocysteine + H+ + Protein N6,N6-dimethyl-L-lysine in the cytosol_0. S-Adenosyl-L-methionine:cytochrome-c-L-lysine N6-methyltransferase (EC 2.1.1.43, 2.1.1.59, 2.1.1.60), encoded by fig|6666666.367529.peg.142.
- D-Lysine <=> 2,5-Diaminohexanoate in the cytosol_0. D-2,6-Diaminohexanoic acid 5,6-aminomutase (EC 5.4.3.4), encoded by fig|6666666.367529.peg.2636.
- H2O + NADP + Lysopine <=> NADPH + Pyruvate + L-Lysine + H+ in the cytosol_0. N2 D 1 carboxylethyl L lysine NADP plus oxidoreductase L lysine forming (EC 1.5.1.16), encoded by fig|6666666.367529.peg.568.
- L-Lysine + H+ => CO2 + Cadaverine in the cytosol_0. L lysine carboxy lyase cadaverine forming (EC 4.1.1.18), encoded by fig|6666666.367529.peg.370.

Genes: fig|6666666.367529.peg.370, fig|6666666.367529.peg.142, fig|6666666.367529.peg.2636, fig|6666666.367529.peg.568